Regulon: Sopen10g025190 targets
Species: Solanum pennellii
Database: PlantRegMap
Method: promoter scan with the factor's binding motif, no further support

Genes with the motif in their promoter (1165):
Sopen12g008990, Sopen10g020090, Sopen06g035090, Sopen02g021460, Sopen09g007160, Sopen02g023720, Sopen02g001730, Sopen02g024500, Sopen08g001870, Sopen06g017630, Sopen00g004330, Sopen03g003190, Sopen08g027870, Sopen03g014130, Sopen01g020580, Sopen06g017670, Sopen06g029960, Sopen02g001590, Sopen09g028920, Sopen12g034020, Sopen01g030830, Sopen01g041630, Sopen07g010350, Sopen03g018400, Sopen08g022360,
Sopen04g033090, Sopen03g010550, Sopen03g040290, Sopen05g006530, Sopen06g035400, Sopen01g024520, Sopen04g002800, Sopen06g028910, Sopen04g033630, Sopen01g011380, Sopen08g017820, Sopen05g028650, Sopen11g024180, Sopen02g024520, Sopen08g028540, Sopen01g042190, Sopen01g019120, Sopen02g001520, Sopen01g025790, Sopen01g022000, Sopen12g027010, Sopen01g049850, Sopen09g016340, Sopen10g029850, Sopen03g037180,
Sopen04g029710, Sopen06g027270, Sopen10g015510, Sopen04g004780, Sopen04g010030, Sopen04g027440, Sopen03g016780, Sopen12g004740, Sopen09g015230, Sopen06g017500, Sopen01g053210, Sopen05g006100, Sopen07g013920, Sopen02g023960, Sopen06g013710, Sopen05g018150, Sopen12g002330, Sopen12g003140, Sopen06g017170, Sopen03g017450, Sopen01g035580, Sopen07g030280, Sopen01g012610, Sopen02g005960, Sopen07g014290,
Sopen11g002570, Sopen04g007670, Sopen03g022340, Sopen02g025340, Sopen04g029140, Sopen07g009820, Sopen03g001740, Sopen01g040110, Sopen10g003360, Sopen06g009440, Sopen04g028850, Sopen06g013380, Sopen06g012850, Sopen03g021270, Sopen06g031560, Sopen10g013910, Sopen01g003810, Sopen07g022630, Sopen11g009690, Sopen02g015990, Sopen08g028400, Sopen02g031010, Sopen01g020640, Sopen12g015720, Sopen10g005280,
Sopen02g006800, Sopen11g014210, Sopen03g033320, Sopen03g028850, Sopen07g022190, Sopen08g025160, Sopen02g018000, Sopen11g023580, Sopen09g002030, Sopen01g017360, Sopen04g028560, Sopen05g015120, Sopen03g021760, Sopen10g007070, Sopen08g014210, Sopen12g013440, Sopen05g007850, Sopen02g037920, Sopen04g015290, Sopen01g016920, Sopen02g006540, Sopen03g005280, Sopen09g015970, Sopen07g026690, Sopen05g015220,
Sopen07g011250, Sopen03g023830, Sopen06g029360, Sopen11g005120, Sopen01g004140, Sopen01g040210, Sopen05g014750, Sopen04g023310, Sopen01g015900, Sopen10g021670, Sopen07g022710, Sopen07g006550, Sopen09g022220, Sopen05g029700, Sopen05g028510, Sopen03g031380, Sopen10g021610, Sopen09g018760, Sopen02g006850, Sopen05g018810, Sopen09g030290, Sopen05g022900, Sopen03g014490, Sopen01g051820, Sopen06g012040,
Sopen05g025230, Sopen02g032030, Sopen08g018580, Sopen11g022250, Sopen04g021890, Sopen02g025800, Sopen00g012520, Sopen01g053180, Sopen02g030540, Sopen04g001200, Sopen01g011910, Sopen10g019750, Sopen11g009640, Sopen09g026660, Sopen03g038550, Sopen01g034970, Sopen09g024480, Sopen02g022070, Sopen02g017040, Sopen08g029270, Sopen00g013280, Sopen02g036160, Sopen10g013780, Sopen04g018920, Sopen10g020720,
Sopen02g009410, Sopen04g035900, Sopen07g030900, Sopen04g034330, Sopen09g031690, Sopen08g007550, Sopen03g003370, Sopen01g018300, Sopen03g026820, Sopen11g011780, Sopen07g002470, Sopen09g025140, Sopen07g031290, Sopen10g009860, Sopen06g005640, Sopen10g013060, Sopen05g027480, Sopen02g039270, Sopen10g013140, Sopen06g034870, Sopen10g014290, Sopen11g027500, Sopen01g019500, Sopen06g024470, Sopen07g006770,
Sopen12g019900, Sopen02g028370, Sopen11g009210, Sopen09g008750, Sopen12g010810, Sopen01g042840, Sopen10g008550, Sopen12g006640, Sopen01g047470, Sopen04g023220, Sopen12g008480, Sopen11g007650, Sopen04g032170, Sopen07g028100, Sopen03g011710, Sopen09g027220, Sopen11g024140, Sopen00g006590, Sopen02g013760, Sopen01g012500, Sopen09g011310, Sopen10g025790, Sopen06g020380, Sopen12g032070, Sopen08g010690,
Sopen10g019740, Sopen12g009680, Sopen01g005320, Sopen06g030660, Sopen02g007530, Sopen10g030970, Sopen02g009870, Sopen07g029060, Sopen01g045530, Sopen09g027190, Sopen10g010490, Sopen02g020410, Sopen10g015280, Sopen08g016460, Sopen12g027820, Sopen00g004450, Sopen02g016370, Sopen04g035680, Sopen12g028630, Sopen08g012370, Sopen07g018550, Sopen11g028490, Sopen07g021650, Sopen04g008840, Sopen00g003670,
Sopen00g003090, Sopen02g001850, Sopen02g014290, Sopen03g002260, Sopen02g023410, Sopen09g004080, Sopen11g004150, Sopen04g024460, Sopen10g026430, Sopen06g013000, Sopen02g021150, Sopen01g053150, Sopen07g018000, Sopen07g008400, Sopen06g003820, Sopen09g033920, Sopen12g027090, Sopen03g009710, Sopen11g022610, Sopen01g053050, Sopen07g008660, Sopen10g018370, Sopen12g031010, Sopen11g019060, Sopen03g041490,
Sopen08g002500, Sopen09g003030, Sopen11g019290, Sopen09g005060, Sopen11g003290, Sopen02g015490, Sopen11g021950, Sopen01g003760, Sopen06g027420, Sopen06g001900, Sopen12g021900, Sopen07g011390, Sopen11g009270, Sopen07g012950, Sopen04g025910, Sopen11g018660, Sopen04g030200, Sopen01g014240, Sopen02g030990, Sopen08g022490, Sopen03g021520, Sopen01g033880, Sopen01g019890, Sopen08g009410, Sopen05g011110,
Sopen04g006820, Sopen05g033390, Sopen02g029330, Sopen08g002480, Sopen07g004470, Sopen10g024650, Sopen12g006520, Sopen05g023180, Sopen07g010430, Sopen02g021010, Sopen01g001900, Sopen05g001840, Sopen08g022380, Sopen04g025950, Sopen09g030000, Sopen12g011170, Sopen11g001660, Sopen11g004660, Sopen03g018160, Sopen01g036720, Sopen04g031310, Sopen01g024820, Sopen11g014390, Sopen08g001990, Sopen07g029220,
Sopen08g028030, Sopen03g013560, Sopen12g014850, Sopen11g020800, Sopen10g033650, Sopen09g019520, Sopen09g028870, Sopen07g025280, Sopen01g014160, Sopen01g031200, Sopen12g011640, Sopen07g032900, Sopen03g004540, Sopen00g013620, Sopen01g020130, Sopen01g052770, Sopen03g038860, Sopen08g014160, Sopen05g016860, Sopen01g032060, Sopen10g027450, Sopen07g006720, Sopen08g007570, Sopen06g014190, Sopen08g006490,
Sopen11g013420, Sopen10g028890, Sopen08g015440, Sopen05g009510, Sopen01g054010, Sopen07g032130, Sopen00g008560, Sopen05g013480, Sopen06g033200, Sopen04g025540, Sopen01g021930, Sopen09g019710, Sopen02g031310, Sopen01g027460, Sopen05g017350, Sopen07g031550, Sopen06g006140, Sopen12g027500, Sopen06g023610, Sopen06g020500, Sopen01g019660, Sopen10g004290, Sopen01g011060, Sopen08g021680, Sopen09g031890,
Sopen11g017070, Sopen05g003100, Sopen03g027190, Sopen12g026600, Sopen11g016280, Sopen03g002380, Sopen09g021580, Sopen10g013230, Sopen01g030730, Sopen01g003050, Sopen03g013290, Sopen06g031630, Sopen11g027740, Sopen10g011520, Sopen04g021120, Sopen02g004470, Sopen04g007990, Sopen06g022490, Sopen06g032700, Sopen01g040230, Sopen04g018710, Sopen01g002810, Sopen09g032740, Sopen11g001160, Sopen09g021530,
Sopen04g034250, Sopen03g018970, Sopen03g021910, Sopen04g027910, Sopen03g029000, Sopen12g026550, Sopen08g002440, Sopen11g011350, Sopen08g010050, Sopen12g019350, Sopen01g030690, Sopen05g005880, Sopen03g039480, Sopen01g025110, Sopen02g024250, Sopen09g009790, Sopen06g018270, Sopen04g025120, Sopen05g007150, Sopen08g029390, Sopen08g011800, Sopen06g034440, Sopen09g021730, Sopen05g006340, Sopen07g010050,
Sopen07g026580, Sopen12g008010, Sopen08g017060, Sopen11g003870, Sopen11g017630, Sopen01g020120, Sopen01g016830, Sopen10g028910, Sopen05g016810, Sopen12g027020, Sopen10g032230, Sopen00g009870, Sopen10g009690, Sopen07g023220, Sopen11g025280, Sopen03g023110, Sopen11g001330, Sopen05g022550, Sopen12g023230, Sopen05g029460, Sopen07g014990, Sopen11g027980, Sopen02g039040, Sopen02g030080, Sopen04g014180,
Sopen10g009020, Sopen05g006600, Sopen10g013560, Sopen06g028300, Sopen07g026120, Sopen06g030780, Sopen09g004380, Sopen10g032340, Sopen05g002700, Sopen06g003660, Sopen11g027270, Sopen04g021540, Sopen07g025300, Sopen05g014540, Sopen01g050790, Sopen12g028080, Sopen08g008360, Sopen09g002740, Sopen09g005160, Sopen10g021050, Sopen01g044490, Sopen06g020410, Sopen03g012140, Sopen04g010320, Sopen09g015490,
Sopen01g026080, Sopen01g041750, Sopen06g002050, Sopen02g010360, Sopen02g007430, Sopen12g029470, Sopen11g022700, Sopen08g001450, Sopen01g018550, Sopen11g005030, Sopen05g011560, Sopen01g011740, Sopen04g032260, Sopen09g012820, Sopen05g032120, Sopen10g030130, Sopen01g047460, Sopen01g015510, Sopen01g006220, Sopen03g021170, Sopen01g022690, Sopen04g017360, Sopen03g016730, Sopen10g023470, Sopen01g034290,
Sopen11g006970, Sopen08g029220, Sopen07g019140, Sopen09g003770, Sopen02g004880, Sopen05g016270, Sopen09g014520, Sopen08g018270, Sopen03g034530, Sopen02g028590, Sopen01g010930, Sopen10g020180, Sopen02g011740, Sopen12g003670, Sopen12g019360, Sopen02g024510, Sopen05g013210, Sopen04g016860, Sopen09g020710, Sopen12g031990, Sopen03g003500, Sopen10g009710, Sopen01g004490, Sopen12g021070, Sopen09g001490,
Sopen05g028340, Sopen02g021290, Sopen09g002880, Sopen11g011150, Sopen05g007520, Sopen01g012050, Sopen01g053540, Sopen01g006390, Sopen01g016120, Sopen09g010310, Sopen08g002690, Sopen10g032540, Sopen03g006290, Sopen08g028220, Sopen10g010740, Sopen08g030080, Sopen00g012600, Sopen08g018000, Sopen09g026650, Sopen05g024300, Sopen08g006480, Sopen10g022340, Sopen02g022790, Sopen08g008410, Sopen02g026730,
Sopen01g042420, Sopen04g030500, Sopen00g003160, Sopen03g006840, Sopen07g024200, Sopen06g017650, Sopen01g046690, Sopen09g031500, Sopen11g016160, Sopen03g038380, Sopen04g029470, Sopen04g004770, Sopen10g011820, Sopen06g002780, Sopen09g007430, Sopen11g001580, Sopen05g024490, Sopen03g039290, Sopen07g016720, Sopen01g002840, Sopen12g005000, Sopen01g001790, Sopen05g005930, Sopen07g001190, Sopen09g025900,
Sopen09g010850, Sopen03g035120, Sopen06g007890, Sopen11g019210, Sopen06g016520, Sopen11g013990, Sopen06g014710, Sopen07g029480, Sopen10g035090, Sopen03g028710, Sopen09g020700, Sopen08g014130, Sopen07g002730, Sopen12g004370, Sopen08g019550, Sopen03g005820, Sopen05g026660, Sopen04g016370, Sopen11g028030, Sopen09g011630, Sopen07g024720, Sopen04g032330, Sopen05g025320, Sopen01g009450, Sopen01g010980,
Sopen02g008010, Sopen07g012970, Sopen01g029700, Sopen09g018000, Sopen02g034590, Sopen07g009450, Sopen08g030750, Sopen07g003600, Sopen08g014450, Sopen01g015430, Sopen09g016480, Sopen01g053200, Sopen03g031950, Sopen02g016330, Sopen08g026760, Sopen10g027710, Sopen05g027830, Sopen07g004220, Sopen10g019940, Sopen10g007750, Sopen04g031770, Sopen00g005160, Sopen06g009720, Sopen08g021580, Sopen02g009850,
Sopen06g025520, Sopen01g006890, Sopen08g023300, Sopen04g023670, Sopen08g028150, Sopen03g016210, Sopen10g019840, Sopen07g018640, Sopen09g003990, Sopen10g005710, Sopen02g032790, Sopen07g022720, Sopen02g024150, Sopen03g004180, Sopen03g014420, Sopen02g004660, Sopen01g040910, Sopen04g029930, Sopen11g026220, Sopen06g027170, Sopen01g049530, Sopen04g024250, Sopen01g007770, Sopen01g034750, Sopen10g034300,
Sopen11g011180, Sopen08g010630, Sopen01g031960, Sopen07g017810, Sopen09g018430, Sopen07g029200, Sopen12g033400, Sopen07g021750, Sopen02g007930, Sopen09g013200, Sopen02g012530, Sopen09g004810, Sopen07g012800, Sopen05g029130, Sopen09g006520, Sopen01g021680, Sopen03g031420, Sopen04g034640, Sopen11g003580, Sopen04g032340, Sopen10g008610, Sopen09g017770, Sopen03g018360, Sopen04g023710, Sopen01g031740,
Sopen03g041690, Sopen04g030630, Sopen05g017230, Sopen01g038410, Sopen03g013710, Sopen05g033560, Sopen07g006200, Sopen12g034090, Sopen01g050080, Sopen11g006180, Sopen01g002860, Sopen09g007900, Sopen11g003070, Sopen01g040180, Sopen08g023290, Sopen06g005980, Sopen01g021310, Sopen12g023870, Sopen02g007760, Sopen12g001550, Sopen07g028460, Sopen09g032450, Sopen02g006500, Sopen02g018560, Sopen08g006950,
Sopen01g023830, Sopen06g034630, Sopen08g017640, Sopen07g018480, Sopen04g020040, Sopen10g016850, Sopen06g005500, Sopen04g013840, Sopen11g029080, Sopen10g026410, Sopen02g026390, Sopen08g031540, Sopen02g005980, Sopen02g037830, Sopen02g026370, Sopen03g003070, Sopen01g020630, Sopen05g002920, Sopen03g006140, Sopen09g031550, Sopen02g008690, Sopen07g031960, Sopen01g012740, Sopen08g026840, Sopen04g027130,
Sopen10g025910, Sopen12g007080, Sopen08g023460, Sopen02g033870, Sopen05g010730, Sopen04g001610, Sopen06g025070, Sopen08g018220, Sopen11g020840, Sopen10g014770, Sopen10g026210, Sopen06g015360, Sopen10g010280, Sopen12g008160, Sopen10g008770, Sopen04g021320, Sopen05g030890, Sopen07g005240, Sopen02g012800, Sopen01g028510, Sopen04g013410, Sopen09g034450, Sopen01g035630, Sopen07g009130, Sopen08g022420,
Sopen12g007970, Sopen03g015750, Sopen09g035710, Sopen10g026240, Sopen06g027890, Sopen02g002030, Sopen08g022520, Sopen09g022760, Sopen08g019330, Sopen08g015100, Sopen08g002680, Sopen11g026310, Sopen07g011280, Sopen01g038380, Sopen01g047850, Sopen06g030920, Sopen06g008470, Sopen02g037820, Sopen11g025550, Sopen01g011260, Sopen12g030440, Sopen07g006730, Sopen06g017680, Sopen04g024050, Sopen09g003250,
Sopen10g015410, Sopen07g014350, Sopen01g039110, Sopen05g003990, Sopen11g003050, Sopen03g013700, Sopen04g015940, Sopen11g004510, Sopen12g018980, Sopen06g008840, Sopen11g026400, Sopen02g006360, Sopen05g005940, Sopen06g024020, Sopen05g019490, Sopen03g031510, Sopen12g017650, Sopen08g002140, Sopen06g016550, Sopen05g010080, Sopen06g021140, Sopen04g018800, Sopen08g014010, Sopen00g008580, Sopen09g029320,
Sopen06g023720, Sopen01g038400, Sopen03g017870, Sopen07g001140, Sopen01g054060, Sopen06g020200, Sopen09g029150, Sopen10g023810, Sopen09g012890, Sopen03g009330, Sopen01g001030, Sopen03g032560, Sopen07g017120, Sopen03g035460, Sopen05g022580, Sopen02g033580, Sopen11g021200, Sopen10g007390, Sopen08g004210, Sopen05g010190, Sopen07g009460, Sopen01g043980, Sopen09g011780, Sopen07g023890, Sopen08g019370,
Sopen09g009720, Sopen04g004760, Sopen02g023130, Sopen07g031860, Sopen09g030580, Sopen08g011380, Sopen06g020600, Sopen01g036610, Sopen01g008810, Sopen08g008650, Sopen04g015210, Sopen10g012420, Sopen06g032280, Sopen10g034580, Sopen12g005460, Sopen07g002300, Sopen08g014190, Sopen02g027500, Sopen08g029810, Sopen12g030860, Sopen04g005530, Sopen05g006030, Sopen06g025120, Sopen07g002270, Sopen12g002600,
Sopen08g006470, Sopen05g005820, Sopen03g016000, Sopen10g030480, Sopen07g024620, Sopen09g013190, Sopen01g034210, Sopen06g022980, Sopen11g007220, Sopen05g024550, Sopen08g029690, Sopen07g022280, Sopen01g053230, Sopen10g016630, Sopen01g020810, Sopen03g021900, Sopen10g019020, Sopen01g041010, Sopen11g002950, Sopen04g003180, Sopen02g035020, Sopen06g026960, Sopen12g019000, Sopen05g026220, Sopen08g028820,
Sopen05g003440, Sopen08g028360, Sopen05g026670, Sopen12g011300, Sopen02g016230, Sopen08g022500, Sopen12g022590, Sopen10g004500, Sopen04g033460, Sopen11g008200, Sopen12g029190, Sopen10g034310, Sopen11g001640, Sopen05g016970, Sopen12g032060, Sopen12g004010, Sopen03g027780, Sopen01g052530, Sopen00g007990, Sopen10g012010, Sopen09g026620, Sopen09g035160, Sopen03g019390, Sopen01g009660, Sopen06g007200,
Sopen02g020170, Sopen10g010190, Sopen07g019660, Sopen04g012750, Sopen11g028000, Sopen05g024660, Sopen10g023870, Sopen03g024820, Sopen01g028970, Sopen12g019180, Sopen09g025010, Sopen11g023020, Sopen12g005850, Sopen04g025680, Sopen11g013550, Sopen07g033270, Sopen10g005470, Sopen02g007390, Sopen09g007690, Sopen12g027910, Sopen05g004440, Sopen02g011400, Sopen09g003000, Sopen08g022450, Sopen03g003180,
Sopen12g014980, Sopen12g020490, Sopen09g007470, Sopen09g029030, Sopen12g012030, Sopen02g013400, Sopen02g002800, Sopen10g021860, Sopen02g014750, Sopen08g023270, Sopen09g035750, Sopen09g007120, Sopen01g016670, Sopen05g030380, Sopen07g002550, Sopen12g012160, Sopen08g007400, Sopen07g019890, Sopen10g027590, Sopen02g017650, Sopen01g014530, Sopen05g019580, Sopen04g024830, Sopen11g026600, Sopen01g050590,
Sopen04g035750, Sopen04g021280, Sopen03g023820, Sopen05g020110, Sopen10g020940, Sopen01g035970, Sopen05g013660, Sopen01g042990, Sopen05g030820, Sopen06g032930, Sopen11g014060, Sopen01g025400, Sopen10g035160, Sopen10g029280, Sopen08g016570, Sopen07g013120, Sopen03g039190, Sopen06g033360, Sopen10g002420, Sopen09g034790, Sopen07g016710, Sopen06g012730, Sopen12g026320, Sopen07g012000, Sopen04g015740,
Sopen05g007920, Sopen01g050570, Sopen01g012570, Sopen10g019160, Sopen11g013170, Sopen01g028780, Sopen04g016300, Sopen11g017140, Sopen02g016670, Sopen08g010430, Sopen00g004280, Sopen03g004970, Sopen09g011530, Sopen05g022560, Sopen04g035820, Sopen05g030030, Sopen03g029260, Sopen12g018530, Sopen03g015640, Sopen04g012760, Sopen11g008190, Sopen01g032510, Sopen03g012570, Sopen08g022400, Sopen11g025560,
Sopen10g004020, Sopen02g002980, Sopen09g017740, Sopen12g023200, Sopen05g014620, Sopen07g021990, Sopen03g026510, Sopen01g034320, Sopen11g016470, Sopen12g009330, Sopen01g016100, Sopen09g034070, Sopen09g029070, Sopen07g032310, Sopen02g031380, Sopen03g008810, Sopen12g015790, Sopen11g018540, Sopen08g017420, Sopen10g019180, Sopen07g010830, Sopen06g002270, Sopen11g013440, Sopen12g023650, Sopen01g021490,
Sopen07g034180, Sopen03g013100, Sopen03g013330, Sopen05g027560, Sopen09g026120, Sopen02g020710, Sopen08g022440, Sopen09g034320, Sopen02g023640, Sopen02g033170, Sopen02g018630, Sopen01g027840, Sopen01g032980, Sopen12g008430, Sopen08g004370, Sopen04g023110, Sopen08g022950, Sopen07g030930, Sopen03g030090, Sopen06g005350, Sopen05g018680, Sopen07g030120, Sopen08g024050, Sopen02g038090, Sopen01g012290,
Sopen10g020290, Sopen08g022460, Sopen03g021310, Sopen00g001710, Sopen01g024790, Sopen02g001940, Sopen01g047740, Sopen07g027770, Sopen07g012760, Sopen08g020060, Sopen11g010260, Sopen09g015950, Sopen05g033710, Sopen05g033870, Sopen02g019570, Sopen01g042380, Sopen10g008350, Sopen05g016190, Sopen03g008390, Sopen08g018100, Sopen11g015000, Sopen08g004600, Sopen01g017510, Sopen12g022420, Sopen07g034580,
Sopen04g003570, Sopen03g025580, Sopen04g023190, Sopen06g033140, Sopen10g026420, Sopen05g023220, Sopen10g021760, Sopen12g020790, Sopen06g008010, Sopen06g013650, Sopen05g019240, Sopen09g029270, Sopen07g023960, Sopen08g016800, Sopen02g039090, Sopen11g030500, Sopen04g017110, Sopen03g036780, Sopen10g013550, Sopen06g003100, Sopen01g010160, Sopen04g026420, Sopen02g011940, Sopen03g009450, Sopen04g009930,
Sopen01g001120, Sopen10g016060, Sopen02g010180, Sopen06g001150, Sopen03g023350, Sopen01g041800, Sopen01g051140, Sopen01g053130, Sopen10g027230, Sopen09g004640, Sopen03g034810, Sopen09g002750, Sopen11g019130, Sopen04g021170, Sopen05g022990, Sopen03g027580, Sopen09g019040, Sopen12g005910, Sopen11g011100, Sopen12g009180, Sopen02g030960, Sopen10g009460, Sopen12g033940, Sopen10g019200, Sopen06g029460,
Sopen09g032440, Sopen03g040790, Sopen12g026670, Sopen01g011350, Sopen07g016740, Sopen12g004020, Sopen06g018500, Sopen11g001720, Sopen01g009040, Sopen02g034470, Sopen01g053630, Sopen10g027370, Sopen01g047700, Sopen05g034480, Sopen08g017350, Sopen10g021530, Sopen05g004010, Sopen02g025730, Sopen11g020430, Sopen03g003970, Sopen03g021190, Sopen04g002720, Sopen05g028100, Sopen01g008300, Sopen05g016370,
Sopen01g040980, Sopen02g008410, Sopen04g026260, Sopen10g003700, Sopen09g025210, Sopen09g022610, Sopen06g001710, Sopen02g021280, Sopen08g006940, Sopen09g036430, Sopen02g025540, Sopen01g003170, Sopen08g028700, Sopen09g018820, Sopen07g001030
